MapMan bin: Chromatin organisation > post-translational histone modification > histone lysine methylation > class-I histone methyltransferase activities > PRC2 histone methylation complex > associated protein factors > chromatin-silencing modulator (ALP2)
Species: Oropetium thomaeum
Database: MapMan bin assignment (PLAZA 5.0)
Identifier: 12.3.3.2.1.2.5
Parent bin: Chromatin organisation > post-translational histone modification > histone lysine methylation > class-I histone methyltransferase activities > PRC2 histone methylation complex > associated protein factors

Genes assigned to this bin (1):
- Ot_Chr1_g09259
